Organism: Triticum aestivum
Source: MapMan bin assignment (PLAZA 5.0)

Genes assigned to this bin (2):
- LOC100415869 (1-Cys peroxiredoxin PER1)
- LOC543108 (1-Cys peroxiredoxin PER1-like)

MapMan bin: Redox homeostasis > thiol-based redox regulation > peroxiredoxin activities > 1-Cys peroxiredoxin (1-CysPrx)
Identifier: 10.4.2.3
Parent bin: Redox homeostasis > thiol-based redox regulation > peroxiredoxin activities
